Organism: Bradyrhizobium niftali. Proteins placed by automatic annotation (unreviewed entries).

Member: thymidylate synthase (EC 2.1.1.45). Genes: thyA (E4K65_21775, A0A4Y9LRL7)
  dUMP + (6R)-5,10-methylene-5,6,7,8-tetrahydrofolate = 7,8-dihydrofolate + dTMP [RHEA:12104]

Pathway: dTTP biosynthesis (pyrimidine metabolism) in Bradyrhizobium niftali.
